One carbon pool by folate - Moritella viscosa
KEGG pathway mvs00670
Organism: Moritella viscosa (Prokaryotes > Bacteria > other Gammaproteobacteria > Moritella)
The steps and any description are KEGG's general ones. This genome's genes are matched to them by orthology.
Class: Metabolism > Metabolism of cofactors and vitamins

[Betaine biosynthesis, choline => betaine (module M00555, complete in this genome)]
(1) Choline => Betaine aldehyde. Choline + Acceptor <=> Betaine aldehyde + Reduced acceptor (R01025, EC 1.1.99.1). Catalysed by choline dehydrogenase: betA (MVIS_3005).
(2) Betaine aldehyde => Betaine. Betaine aldehyde + NAD+ + H2O <=> Betaine + NADH + 2 H+ (R02565, EC 1.2.1.8). Catalysed by betaine-aldehyde dehydrogenase: betB (MVIS_3006). Alternatively: Betaine aldehyde + NADP+ + H2O <=> Betaine + NADPH + 2 H+ (R02566, EC 1.2.1.8). Catalysed by betaine-aldehyde dehydrogenase: betB.

[C1-unit interconversion, prokaryotes (module M00140, partly present)]
(1) Tetrahydrofolate <=> 5,10-Methylenetetrahydrofolate. 5,10-Methylenetetrahydrofolate + Glycine + H2O <=> Tetrahydrofolate + L-Serine (R00945, EC 2.1.2.1). Catalysed by glycine hydroxymethyltransferase: glyA (MVIS_3744).
(2) 5,10-Methylenetetrahydrofolate <=> 5,10-Methenyltetrahydrofolate. 5,10-Methylenetetrahydrofolate + NADP+ <=> 5,10-Methenyltetrahydrofolate + NADPH (R01220, EC 1.5.1.5). Catalysed by methylenetetrahydrofolate dehydrogenase (NADP+) / methenyltetrahydrofolate cyclohydrolase: folD (MVIS_3037).
(3) 5,10-Methenyltetrahydrofolate <=> 10-Formyltetrahydrofolate. 5,10-Methenyltetrahydrofolate + H2O <=> 10-Formyltetrahydrofolate + H+ (R01655, EC 3.5.4.9). Catalysed by methylenetetrahydrofolate dehydrogenase (NADP+) / methenyltetrahydrofolate cyclohydrolase: folD.
(4) 10-Formyltetrahydrofolate <=> Tetrahydrofolate. Reaction R00943. No gene is listed for this step.

[Further reactions]
  L-Methionine => S-Adenosyl-L-methionine. Orthophosphate + Diphosphate + S-Adenosyl-L-methionine <=> ATP + L-Methionine + H2O (R00177, EC 2.5.1.6). Catalysed by S-adenosylmethionine synthetase: metK (MVIS_3597).
  5-Methyltetrahydrofolate <=> Tetrahydrofolate. 5-Methyltetrahydrofolate + L-Homocysteine <=> Tetrahydrofolate + L-Methionine (R00946, EC 2.1.1.13). Catalysed by 5-methyltetrahydrofolate--homocysteine methyltransferase: metH (MVIS_4156).
  Tetrahydrofolate <=> 5,10-Methylenetetrahydrofolate. [Protein]-S8-aminomethyldihydrolipoyllysine + Tetrahydrofolate <=> Dihydrolipoylprotein + 5,10-Methylenetetrahydrofolate + Ammonia (R04125, EC 2.1.2.10). Catalysed by glycine cleavage system T protein (aminomethyltransferase): gcvT (MVIS_0850).
  5,10-Methylenetetrahydrofolate <=> Dihydrofolate. dUMP + 5,10-Methylenetetrahydrofolate <=> Dihydrofolate + dTMP (R02101, EC 2.1.1.45). Catalysed by thymidylate synthase: thyA (MVIS_0462).
  Dihydrofolate <=> Tetrahydrofolate. Tetrahydrofolate + NAD+ <=> Dihydrofolate + NADH + H+ (R00936, EC 1.5.1.3). Catalysed by dihydrofolate reductase: folA (MVIS_3826); dihydrofolate reductase (trimethoprim resistance protein): dhfrXV (MVIS_2596).
  Dihydrofolate <=> Tetrahydrofolate. Tetrahydrofolate + NADP+ <=> Dihydrofolate + NADPH + H+ (R00939, EC 1.5.1.3). Catalysed by dihydrofolate reductase: folA; dihydrofolate reductase (trimethoprim resistance protein): dhfrXV.
  5,10-Methylenetetrahydrofolate => 5-Methyltetrahydrofolate. 5-Methyltetrahydrofolate + NAD+ <=> 5,10-Methylenetetrahydrofolate + NADH + H+ (R07168, EC 1.5.1.54). Catalysed by methylenetetrahydrofolate reductase (NADH): metF (MVIS_4311).
  5,10-Methenyltetrahydrofolate => Folinic acid. Folinic acid <=> 5,10-Methenyltetrahydrofolate + H2O (R02300, EC 2.1.2.10). Catalysed by glycine cleavage system T protein (aminomethyltransferase): gcvT.
  Folinic acid => 5,10-Methenyltetrahydrofolate. ATP + Folinic acid + H+ <=> ADP + Orthophosphate + 5,10-Methenyltetrahydrofolate (R02301, EC 6.3.3.2). Catalysed by 5-formyltetrahydrofolate cyclo-ligase: MVIS_0841.
  5,10-Methenyltetrahydrofolate => Tetrahydrofolate. 5'-Phosphoribosylglycinamide + 5,10-Methenyltetrahydrofolate + H2O <=> 5'-Phosphoribosyl-N-formylglycinamide + Tetrahydrofolate (R04326, EC 2.1.2.2). Catalysed by phosphoribosylglycinamide formyltransferase 1: purN (MVIS_0703).
  10-Formyltetrahydrofolate => Tetrahydrofolate. 10-Formyltetrahydrofolate + H2O <=> Formate + Tetrahydrofolate (R00944, EC 3.5.1.10). Catalysed by formyltetrahydrofolate deformylase: purU (MVIS_3498).
  10-Formyltetrahydrofolate <=> Tetrahydrofolate. 10-Formyltetrahydrofolate + 5'-Phosphoribosylglycinamide <=> Tetrahydrofolate + 5'-Phosphoribosyl-N-formylglycinamide (R04325, EC 2.1.2.2). Catalysed by phosphoribosylglycinamide formyltransferase 1: purN.
  10-Formyltetrahydrofolate <=> Tetrahydrofolate. 10-Formyltetrahydrofolate + 1-(5'-Phosphoribosyl)-5-amino-4-imidazolecarboxamide <=> Tetrahydrofolate + 1-(5'-Phosphoribosyl)-5-formamido-4-imidazolecarboxamide (R04560, EC 2.1.2.3). Catalysed by phosphoribosylaminoimidazolecarboxamide formyltransferase / IMP cyclohydrolase: purH (MVIS_0493).
  Folate => Tetrahydrofolate. Tetrahydrofolate + 2 NAD+ <=> Folate + 2 NADH + 2 H+ (R00937, EC 1.5.1.3). Catalysed by dihydrofolate reductase: folA; dihydrofolate reductase (trimethoprim resistance protein): dhfrXV.
  Folate => Tetrahydrofolate. Tetrahydrofolate + 2 NADP+ <=> Folate + 2 NADPH + 2 H+ (R00940, EC 1.5.1.3). Catalysed by dihydrofolate reductase: folA; dihydrofolate reductase (trimethoprim resistance protein): dhfrXV.
  Folate <=> Dihydrofolate. Dihydrofolate + NAD+ <=> Folate + NADH + H+ (R02235, EC 1.5.1.3). Catalysed by dihydrofolate reductase: folA; dihydrofolate reductase (trimethoprim resistance protein): dhfrXV.
  Folate <=> Dihydrofolate. Dihydrofolate + NADP+ <=> Folate + NADPH + H+ (R02236, EC 1.5.1.3). Catalysed by dihydrofolate reductase: folA; dihydrofolate reductase (trimethoprim resistance protein): dhfrXV.

[Other genes on the map]
  gcvP (MVIS_0852): glycine dehydrogenase [decarboxylating] [K00281; EC 1.4.4.2]
  MVIS_1211: dihydrolipoyl dehydrogenase [K00382; EC 1.8.1.4]
  lpdA (MVIS_4162): dihydrolipoamide dehydrogenase [K00382; EC 1.8.1.4]
  gcvH (MVIS_0851): glycine cleavage system H protein [K02437]

[Modules complete in this genome]
  Tetrahydrofolate biosynthesis, GTP => THF (M00126)
  Betaine biosynthesis, choline => betaine (M00555)
  Glycine cleavage system (M00621)
